# Lysine biosynthesis - Acetivibrio clariflavus
KEGG pathway ccl00300
Organism: Acetivibrio clariflavus (Prokaryotes > Bacteria > Clostridia > Acetivibrio)
Derived from the reference map by orthology, which does not show that the pathway is active here.
Class: Metabolism > Amino acid metabolism

[Lysine biosynthesis, DAP aminotransferase pathway, aspartate => lysine (module M00527, complete in this genome)]
1. L-Aspartate => 4-Phospho-L-aspartate. ATP + L-Aspartate <=> ADP + 4-Phospho-L-aspartate (R00480, EC 2.7.2.4). Catalysed by aspartate kinase: Clocl_2886.
2. 4-Phospho-L-aspartate => L-Aspartate 4-semialdehyde. L-Aspartate 4-semialdehyde + Orthophosphate + NADP+ <=> 4-Phospho-L-aspartate + NADPH + H+ (R02291, EC 1.2.1.11). Catalysed by aspartate-semialdehyde dehydrogenase: Clocl_1416.
3. L-Aspartate 4-semialdehyde => (2S,4S)-4-Hydroxy-2,3,4,5-tetrahydrodipicolinate. L-Aspartate 4-semialdehyde + Pyruvate <=> (2S,4S)-4-Hydroxy-2,3,4,5-tetrahydrodipicolinate + H2O (R10147, EC 4.3.3.7). Catalysed by 4-hydroxy-tetrahydrodipicolinate synthase: Clocl_2406.
4. (2S,4S)-4-Hydroxy-2,3,4,5-tetrahydrodipicolinate => 2,3,4,5-Tetrahydrodipicolinate. 2,3,4,5-Tetrahydrodipicolinate + NAD+ + H2O <=> (2S,4S)-4-Hydroxy-2,3,4,5-tetrahydrodipicolinate + NADH + H+ (R04198, EC 1.17.1.8). Catalysed by 4-hydroxy-tetrahydrodipicolinate reductase: Clocl_1796, Clocl_2407. Alternatively: 2,3,4,5-Tetrahydrodipicolinate + NADP+ + H2O <=> (2S,4S)-4-Hydroxy-2,3,4,5-tetrahydrodipicolinate + NADPH + H+ (R04199, EC 1.17.1.8). Catalysed by 4-hydroxy-tetrahydrodipicolinate reductase: Clocl_1796, Clocl_2407.
5. 2,3,4,5-Tetrahydrodipicolinate <=> LL-2,6-Diaminoheptanedioate. LL-2,6-Diaminoheptanedioate + 2-Oxoglutarate <=> 2,3,4,5-Tetrahydrodipicolinate + L-Glutamate + H2O (R07613, EC 2.6.1.83). Catalysed by LL-diaminopimelate aminotransferase: Clocl_1318, Clocl_3278.
6. LL-2,6-Diaminoheptanedioate <=> meso-2,6-Diaminoheptanedioate (R02735, EC 5.1.1.7). Catalysed by diaminopimelate epimerase: Clocl_3279.
7. meso-2,6-Diaminoheptanedioate => L-Lysine. meso-2,6-Diaminoheptanedioate <=> L-Lysine + CO2 (R00451, EC 4.1.1.20). Catalysed by diaminopimelate decarboxylase: Clocl_1481.

[Further reactions]
  N-Succinyl-2-L-amino-6-oxoheptanedioate <=> N-Succinyl-LL-2,6-diaminoheptanedioate. N-Succinyl-LL-2,6-diaminoheptanedioate + 2-Oxoglutarate <=> N-Succinyl-2-L-amino-6-oxoheptanedioate + L-Glutamate (R04475, EC 2.6.1.17). Catalysed by acetylornithine/N-succinyldiaminopimelate aminotransferase: Clocl_0490.
  L-2-Amino-6-oxoheptanedioate <=> meso-2,6-Diaminoheptanedioate. meso-2,6-Diaminoheptanedioate + NADP+ + H2O <=> L-2-Amino-6-oxoheptanedioate + Ammonia + NADPH + H+ (R02755, EC 1.4.1.16). Catalysed by diaminopimelate dehydrogenase: Clocl_2080.
  meso-2,6-Diaminoheptanedioate => UDP-N-acetylmuramoyl-L-alanyl-gamma-D-glutamyl-meso-2,6-diaminopimelate. ATP + UDP-N-acetylmuramoyl-L-alanyl-D-glutamate + meso-2,6-Diaminoheptanedioate <=> ADP + Orthophosphate + UDP-N-acetylmuramoyl-L-alanyl-gamma-D-glutamyl-meso-2,6-diaminopimelate (R02788, EC 6.3.2.13). Catalysed by UDP-N-acetylmuramoyl-L-alanyl-D-glutamate--2,6-diaminopimelate ligase: Clocl_2424.
  UDP-N-acetylmuramoyl-L-alanyl-gamma-D-glutamyl-meso-2,6-diaminopimelate => UDP-N-acetylmuramoyl-L-alanyl-D-glutamyl-6-carboxy-L-lysyl-D-alanyl-D-alanine. ATP + UDP-N-acetylmuramoyl-L-alanyl-gamma-D-glutamyl-meso-2,6-diaminopimelate + D-Alanyl-D-alanine <=> ADP + Orthophosphate + UDP-N-acetylmuramoyl-L-alanyl-D-glutamyl-6-carboxy-L-lysyl-D-alanyl-D-alanine (R04617, EC 6.3.2.10). Catalysed by UDP-N-acetylmuramoyl-tripeptide--D-alanyl-D-alanine ligase: Clocl_2423.
  L-Homoserine <=> L-Aspartate 4-semialdehyde. L-Homoserine + NAD+ <=> L-Aspartate 4-semialdehyde + NADH + H+ (R01773, EC 1.1.1.3). Catalysed by homoserine dehydrogenase: Clocl_2887.
  L-Homoserine <=> L-Aspartate 4-semialdehyde. L-Homoserine + NADP+ <=> L-Aspartate 4-semialdehyde + NADPH + H+ (R01775, EC 1.1.1.3). Catalysed by homoserine dehydrogenase: Clocl_2887.

[Compounds on the reference map, across all species]
Acetyl-CoA; 2-Oxoglutarate; L-Lysine; L-Aspartate; L-Homoserine; 2-Oxoadipate; L-Aspartate 4-semialdehyde; N6-(L-1,3-Dicarboxypropyl)-L-lysine; LL-2,6-Diaminoheptanedioate; meso-2,6-Diaminoheptanedioate; L-2-Aminoadipate; (R)-2-Hydroxybutane-1,2,4-tricarboxylate; 4-Phospho-L-aspartate; L-2-Amino-6-oxoheptanedioate; 2,3,4,5-Tetrahydrodipicolinate; (Z)-But-1-ene-1,2,4-tricarboxylate; L-2-Aminoadipate 6-semialdehyde; N6-Acetyl-LL-2,6-diaminoheptanedioate; N-Succinyl-LL-2,6-diaminoheptanedioate; N-Succinyl-2-L-amino-6-oxoheptanedioate; UDP-N-acetylmuramoyl-L-alanyl-gamma-D-glutamyl-meso-2,6-diaminopimelate; UDP-N-acetylmuramoyl-L-alanyl-D-glutamyl-6-carboxy-L-lysyl-D-alanyl-D-alanine; alpha-Aminoadipoyl-S-acyl enzyme; N-Acetyl-L-2-amino-6-oxopimelate; L-2-Aminoadipate adenylate; Homoisocitrate; L-Pyrrolysine; LysW-gamma-L-alpha-aminoadipate; LysW-gamma-L-alpha-aminoadipyl 6-phosphate; LysW-gamma-L-alpha-aminoadipate 6-semialdehyde; LysW-gamma-L-lysine; (2S,4S)-4-Hydroxy-2,3,4,5-tetrahydrodipicolinate; (2R,3R)-3-Methylornithine; (2R,3R)-3-Methylornithinyl-N6-lysine; (2R,3R)-3-Methylglutamyl-5-semialdehyde-N6-lysine

[Modules complete in this genome]
  Lysine biosynthesis, DAP dehydrogenase pathway, aspartate => lysine (M00526)
  Lysine biosynthesis, DAP aminotransferase pathway, aspartate => lysine (M00527)

[Related pathways]
  Glycolysis / Gluconeogenesis; Citrate cycle (TCA cycle); Alanine, aspartate and glutamate metabolism; Glycine, serine and threonine metabolism; Peptidoglycan biosynthesis; Pyruvate metabolism
